Isopentenyl diphosphate biosynthesis via mevalonate pathway in Ciconia maguari

Class: Isoprenoid biosynthesis. Proteins placed by automatic annotation (unreviewed entries).

Sub-pathway: isopentenyl diphosphate from (R)-mevalonate
Step 1 of 3: mevalonate kinase (EC 2.7.1.36). Genes: Mvk (CICMAG_R12947, A0A7L0AGN1)
  (R)-mevalonate + ATP = (R)-5-phosphomevalonate + ADP + H(+) [RHEA:17065]
